Coenzyme metabolism > prenylquinone biosynthesis > 4-hydroxybenzoate biosynthesis
Calamus simplicifolius, MapMan bin assignment (PLAZA 5.0)

Identifier: 7.8.1
Parent bin: Coenzyme metabolism > prenylquinone biosynthesis
Child terms with annotated genes: Coenzyme metabolism > prenylquinone biosynthesis > 4-hydroxybenzoate biosynthesis > p-coumarate:CoA ligase (4CL) (5)

Coenzyme metabolism > prenylquinone biosynthesis > 4-hydroxybenzoate biosynthesis > p-coumarate:CoA ligase (4CL) (5):
CALSI_Maker00014168, CALSI_Maker00031614, CALSI_Maker00034733, CALSI_Maker00035645, CALSI_Maker00035665
